Pathway: Biosynthesis of various plant secondary metabolites - Ephemeroptericola cinctiostellae
KEGG pathway hyf00999
Organism: Ephemeroptericola cinctiostellae (Prokaryotes > Bacteria > Betaproteobacteria > Ephemeroptericola)
Genes are placed on KEGG's reference pathway by orthology. The organism may not use every step.
Class: Metabolism > Biosynthesis of other secondary metabolites

[Reactions]
* L-Methionine => S-Adenosyl-L-methionine. Orthophosphate + Diphosphate + S-Adenosyl-L-methionine <=> ATP + L-Methionine + H2O (R00177, EC 2.5.1.6). Catalysed by S-adenosylmethionine synthetase: metK (DTO96_102002).
* cis-beta-D-Glucosyl-2-hydroxycinnamate => cis-2-Hydroxycinnamate. cis-beta-D-Glucosyl-2-hydroxycinnamate + H2O <=> cis-2-Hydroxycinnamate + D-Glucose (R04998, EC 3.2.1.21). Catalysed by beta-glucosidase: bglB (DTO96_101438).
* 3-Dehydroshikimate => 3,5-Dehydroshikimate. 3-Dehydroshikimate + NADP+ <=> 3,5-Dehydroshikimate + NADPH + H+ (R12885, EC 1.1.1.25). Catalysed by shikimate dehydrogenase: aroE (DTO96_101229).
